A KEGG organism pathway
Organism: Silurus meridionalis (southern catfish) (Eukaryotes > Animals > Fishes > Siluriformes)
The steps and any description are KEGG's general ones. This genome's genes are matched to them by orthology.

Reaction sequence 1:
(1) Acetyl-CoA + Oxaloacetate <=> Citrate. Citrate + CoA <=> Acetyl-CoA + H2O + Oxaloacetate (R00351, EC 2.3.3.1). Catalysed by citrate synthase: cs (124398870).
(2) Citrate <=> Isocitrate. Citrate <=> cis-Aconitate + H2O (R01325, EC 4.2.1.3). Catalysed by aconitate hydratase: aco1 (124387328), aco2 (124389106). Then: Isocitrate <=> cis-Aconitate + H2O (R01900, EC 4.2.1.3). Catalysed by aconitate hydratase: aco1, aco2. Alternatively: Citrate <=> Isocitrate (R01324, EC 4.2.1.3). Catalysed by aconitate hydratase: aco1, aco2.
(3) Isocitrate => 2-Oxoglutarate. Isocitrate + NADP+ <=> Oxalosuccinate + NADPH + H+ (R01899, EC 1.1.1.42). Catalysed by isocitrate dehydrogenase: idh1 (124382716), idh2 (124395588). Then: Oxalosuccinate <=> 2-Oxoglutarate + CO2 (R00268, EC 1.1.1.42). Catalysed by isocitrate dehydrogenase: idh1, idh2. Alternatively: Isocitrate + NADP+ <=> 2-Oxoglutarate + CO2 + NADPH + H+ (R00267, EC 1.1.1.42). Catalysed by isocitrate dehydrogenase: idh1, idh2. Alternatively: Isocitrate + NAD+ <=> 2-Oxoglutarate + CO2 + NADH + H+ (R00709, EC 1.1.1.41). Catalysed by isocitrate dehydrogenase (NAD+): idh3a (124392761), idh3b (124397942), 124398739, idh3g (124399285).
(4) 2-Oxoglutarate + Enzyme N6-(lipoyl)lysine => [Dihydrolipoyllysine-residue succinyltransferase] S-succinyldihydrolipoyllysine. 2-Oxoglutarate + Thiamin diphosphate <=> 3-Carboxy-1-hydroxypropyl-ThPP + CO2 (R00621, EC 1.2.4.2). Catalysed by 2-oxoglutarate dehydrogenase E1 component: ogdhb (124393238), ogdhl (124394690), ogdha (124399826). Then: 3-Carboxy-1-hydroxypropyl-ThPP + Enzyme N6-(lipoyl)lysine <=> [Dihydrolipoyllysine-residue succinyltransferase] S-succinyldihydrolipoyllysine + Thiamin diphosphate (R03316, EC 1.2.4.2). Catalysed by 2-oxoglutarate dehydrogenase E1 component: ogdhb, ogdhl, ogdha. Alternatively: 2-Oxoglutarate + Enzyme N6-(lipoyl)lysine <=> [Dihydrolipoyllysine-residue succinyltransferase] S-succinyldihydrolipoyllysine + CO2 (R01700, EC 1.2.4.2). Catalysed by 2-oxoglutarate dehydrogenase E1 component: ogdhb, ogdhl, ogdha.
(5) [Dihydrolipoyllysine-residue succinyltransferase] S-succinyldihydrolipoyllysine <=> Succinyl-CoA + Enzyme N6-(dihydrolipoyl)lysine. Succinyl-CoA + Enzyme N6-(dihydrolipoyl)lysine <=> CoA + [Dihydrolipoyllysine-residue succinyltransferase] S-succinyldihydrolipoyllysine (R02570, EC 2.3.1.61). Catalysed by 2-oxoglutarate dehydrogenase E2 component (dihydrolipoamide succinyltransferase): dlst (124389933).
(6) Enzyme N6-(dihydrolipoyl)lysine <=> Enzyme N6-(lipoyl)lysine. Enzyme N6-(dihydrolipoyl)lysine + NAD+ <=> Enzyme N6-(lipoyl)lysine + NADH + H+ (R07618, EC 1.8.1.4). Catalysed by dihydrolipoyl dehydrogenase: dldh (124392208).
(7) Succinyl-CoA <=> Succinate. GTP + Succinate + CoA <=> GDP + Orthophosphate + Succinyl-CoA (R00432, EC 6.2.1.4). Catalysed by succinyl-CoA synthetase alpha subunit: suclg1 (124381624); succinyl-CoA synthetase beta subunit: sucla2 (124385171), suclg2 (124402188). Alternatively: ITP + Succinate + CoA <=> IDP + Orthophosphate + Succinyl-CoA (R00727, EC 6.2.1.4). Catalysed by succinyl-CoA synthetase alpha subunit: suclg1; succinyl-CoA synthetase beta subunit: sucla2, suclg2.
(8) Succinate <=> Fumarate. Quinone + Succinate <=> Hydroquinone + Fumarate (R02164, EC 1.3.5.1). Catalysed by succinate dehydrogenase (ubiquinone) flavoprotein subunit: sdha (124382240); succinate dehydrogenase (ubiquinone) iron-sulfur subunit: sdhb (124402625); succinate dehydrogenase (ubiquinone) cytochrome b560 subunit: sdhc (124403339); succinate dehydrogenase (ubiquinone) membrane anchor subunit: sdhdb (124394518).
(9) Fumarate <=> (S)-Malate. (S)-Malate <=> Fumarate + H2O (R01082, EC 4.2.1.2). Catalysed by fumarate hydratase, class II: fh (124389179).
(10) (S)-Malate <=> Oxaloacetate. (S)-Malate + NAD+ <=> Oxaloacetate + NADH + H+ (R00342, EC 1.1.1.37). Catalysed by malate dehydrogenase: mdh1aa (124377861), mdh1ab (124389975); malate dehydrogenase: mdh2 (124393746).

Reaction sequence 2:
(1) Pyruvate + Thiamin diphosphate => 2-(alpha-Hydroxyethyl)thiamine diphosphate. Pyruvate + Thiamin diphosphate <=> 2-(alpha-Hydroxyethyl)thiamine diphosphate + CO2 (R00014, EC 1.2.4.1). Catalysed by pyruvate dehydrogenase E1 component subunit alpha: pdha1b (124375316), pdha1a (124379344); pyruvate dehydrogenase E1 component subunit beta: pdhb (124402318).
(2) 2-(alpha-Hydroxyethyl)thiamine diphosphate + Enzyme N6-(lipoyl)lysine <=> [Dihydrolipoyllysine-residue acetyltransferase] S-acetyldihydrolipoyllysine + Thiamin diphosphate (R03270, EC 1.2.4.1). Catalysed by pyruvate dehydrogenase E1 component subunit alpha: pdha1b, pdha1a; pyruvate dehydrogenase E1 component subunit beta: pdhb.
(3) [Dihydrolipoyllysine-residue acetyltransferase] S-acetyldihydrolipoyllysine <=> Acetyl-CoA + Enzyme N6-(dihydrolipoyl)lysine. Acetyl-CoA + Enzyme N6-(dihydrolipoyl)lysine <=> CoA + [Dihydrolipoyllysine-residue acetyltransferase] S-acetyldihydrolipoyllysine (R02569, EC 2.3.1.12). Catalysed by pyruvate dehydrogenase E2 component (dihydrolipoyllysine-residue acetyltransferase): dlat (124398127).
  Alternative to steps 1-3: Pyruvate => Acetyl-CoA. Pyruvate + CoA + NAD+ <=> Acetyl-CoA + CO2 + NADH + H+ (R00209, EC 1.2.1.104). Catalysed by pyruvate dehydrogenase E1 component subunit alpha: pdha1b, pdha1a; pyruvate dehydrogenase E1 component subunit beta: pdhb; dihydrolipoyl dehydrogenase: dldh; pyruvate dehydrogenase E2 component (dihydrolipoyllysine-residue acetyltransferase): dlat.
(4) Enzyme N6-(dihydrolipoyl)lysine <=> Enzyme N6-(lipoyl)lysine. Reaction R07618 (dldh), as in step 6 of reaction sequence 1.

Further reactions:
  Acetyl-CoA + Oxaloacetate <=> Citrate. ATP + Citrate + CoA <=> ADP + Orthophosphate + Acetyl-CoA + Oxaloacetate (R00352, EC 2.3.3.8). Catalysed by ATP citrate (pro-S)-lyase: aclyb (124388718), aclya (124396749).
  Oxaloacetate => Phosphoenolpyruvate. GTP + Oxaloacetate <=> GDP + Phosphoenolpyruvate + CO2 (R00431, EC 4.1.1.32). Catalysed by phosphoenolpyruvate carboxykinase (GTP): pck2 (124384897).
  Oxaloacetate => Phosphoenolpyruvate. ITP + Oxaloacetate <=> IDP + Phosphoenolpyruvate + CO2 (R00726, EC 4.1.1.32). Catalysed by phosphoenolpyruvate carboxykinase (GTP): pck2.
  Pyruvate => Oxaloacetate. ATP + Pyruvate + HCO3- <=> ADP + Orthophosphate + Oxaloacetate (R00344, EC 6.4.1.1). Catalysed by pyruvate carboxylase: pcxb (124386938), pcxa (124398036).

This pathway is Citrate cycle (TCA cycle) - Silurus meridionalis (southern catfish).
KEGG pathway smeo00020
Class: Metabolism > Carbohydrate metabolism

The citrate cycle (TCA cycle, Krebs cycle) is an important aerobic pathway for the final steps of the oxidation of carbohydrates and fatty acids. The cycle starts with acetyl-CoA, the activated form of acetate, derived from glycolysis and pyruvate oxidation for carbohydrates and from beta oxidation of fatty acids. The two-carbon acetyl group in acetyl-CoA is transferred to the four-carbon compound of oxaloacetate to form the six-carbon compound of citrate. In a series of reactions two carbons in citrate are oxidized to CO2 and the reaction pathway supplies NADH for use in the oxidative phosphorylation and other metabolic processes. The pathway also supplies important precursor metabolites including 2-oxoglutarate. At the end of the cycle the remaining four-carbon part is transformed back to oxaloacetate. According to the genome sequence data, many organisms seem to lack genes for the full cycle, but contain genes for specific segments.

Modules complete in this genome:
  Citrate cycle, first carbon oxidation, oxaloacetate => 2-oxoglutarate (M00010)
  Citrate cycle, second carbon oxidation, 2-oxoglutarate => oxaloacetate (M00011)
  Gluconeogenesis, oxaloacetate => fructose-6P (M00003)
  Citrate cycle (TCA cycle, Krebs cycle) (M00009)
  Pyruvate oxidation, pyruvate => acetyl-CoA (M00307)
